# Multi-process regulation > Programmed Cell Death (PCD) system > vacuole-mediated cell death > metacaspase-like regulator (MCP1)

Organism: Malus domestica
Source: MapMan bin assignment (PLAZA 5.0)

Genes assigned to this bin (10):
MD01G1173500, MD02G1221900, MD05G1043500, MD05G1043900, MD05G1044000, MD07G1094600, MD07G1240400, MD10G1050900, MD10G1051100, MD10G1051200

Identifier: 27.2.4.2
Parent bin: Multi-process regulation > Programmed Cell Death (PCD) system > vacuole-mediated cell death
